One subsystem of EMBL GEMs Oceanicola granulosus HTCC2516, a genome-scale metabolic model of Oceanicola granulosus HTCC2516: 9 reactions and 7 genes.
The model file names no subsystems; reactions are grouped by the subsystem or pathway that their identifiers have in BiGG, VMH, KEGG or MetaCyc, so a group may be only a fragment of its pathway.

reaction | equation | compartment | EC | gene rule | PMID
Aldehyde dehydrogenase  propanal  NAD | H2O + NAD+ + Propanal → 2 H+ + NADH + Propionate (n-C3:0) | cytosol | - | WP_007255104.1 | -
FORAMD | H2O + Formamide → Formate + Ammonium | cytosol | 3.5.1.49 | WP_007254832.1 | -
Galactarate dehydratase | D Galactarate → H2O + 5 Dehydro 4 deoxy D glucarate | cytosol | 4.2.1.42 | WP_007255459.1 | -
5 dehydro 4 deoxyglucarate aldolase | 5 Dehydro 4 deoxy D glucarate → Pyruvate + 2 Hydroxy 3 oxopropanoate | cytosol | 4.1.2.20 | - | -
2 hydroxy 3 oxopropionate reductase  NAD | (R)-Glycerate + NAD+ ⇌ H+ + NADH + 2 Hydroxy 3 oxopropanoate | cytosol | 1.1.1, 1.1.1.60 | WP_040614886.1 | -
Inositol catabolic reactions  lumped | ATP + 2-Inosose → ADP + Dihydroxyacetone phosphate + 2 H+ + Malonate semialdehyde | cytosol | - | - | -
Alpha N arabinofuranosidase | 3 H2O + Alpha L Arabinan → 3 L-Arabinose | extracellular space | - | WP_007255882.1 | -
Maltodextrin glucosidase  dextrin | 2 H2O + Dextrin → 2 D-Glucose | cytosol | - | WP_040614898.1 | -
Tartrate decarboxylase | H+ + L-tartrate → CO2 + (R)-Glycerate | cytosol | 4.1.1.73 | WP_007256851.1 | -

Subsystem: Carbohydrates and related molecules